Glycine biosynthesis in Amycolatopsis vastitatis

Class: Amino-acid biosynthesis. Proteins placed by automatic annotation (unreviewed entries).

Sub-pathway: glycine from L-serine
Step 1 of 1: glycine hydroxymethyltransferase (EC 2.1.2.1). Genes: glyA (CF165_29530, A0A229SZG1), glyA (CF165_14580, A0A229TA43), glyA (CF165_05505, A0A229TGY6)
  (6R)-5,10-methylene-5,6,7,8-tetrahydrofolate + glycine + H2O = (6S)-5,6,7,8-tetrahydrofolate + L-serine [RHEA:15481]
